One subsystem of EMBL GEMs Mycobacterium kyorinense E861, a genome-scale metabolic model of Mycobacterium kyorinense E861: 10 reactions and 11 genes.
The model file names no subsystems; reactions are grouped by the subsystem or pathway that their identifiers have in BiGG, VMH, KEGG or MetaCyc, so a group may be only a fragment of its pathway.

reaction | equation | compartment | EC | gene rule | PMID
Sedoheptulose 1,7-bisphosphate D-glyceraldehyde-3-phosphate-lyase | Sedoheptulose 1,7-bisphosphate ⇌ Dihydroxyacetone phosphate + D-Erythrose 4-phosphate | cytosol | 4.1.2.13 | WP_065013484.1 | -
Transaldolase | Glyceraldehyde 3-phosphate + Sedoheptulose 7-phosphate ⇌ D-Erythrose 4-phosphate + D-Fructose 6-phosphate | cytosol | 2.2.1.2 | WP_065013761.1 | -
Transketolase | D-Erythrose 4-phosphate + D-Xylulose 5-phosphate ⇌ D-Fructose 6-phosphate + Glyceraldehyde 3-phosphate | cytosol | 2.2.1.1 | WP_065013762.1 | -
Transketolase | Alpha-D-Ribose 5-phosphate + D-Xylulose 5-phosphate ⇌ Glyceraldehyde 3-phosphate + Sedoheptulose 7-phosphate | cytosol | 2.2.1.1 | WP_065013762.1 | -
Beta-D-Glucose-6-phosphate NADP+ 1-oxoreductase | Nicotinamide adenine dinucleotide phosphate + Beta D glucose 6 phosphate → 6-phospho-D-glucono-1,5-lactone + H+ + Nicotinamide adenine dinucleotide phosphate - reduced | cytosol | 1.1.1.49 | WP_065014480.1 | -
Glucose 6-phosphate dehydrogenase | D-Glucose 6-phosphate + Nicotinamide adenine dinucleotide phosphate ⇌ 6-phospho-D-glucono-1,5-lactone + H+ + Nicotinamide adenine dinucleotide phosphate - reduced | cytosol | 1.1.1.49 | WP_065013760.1 or WP_065014176.1 or WP_065014480.1 | -
6-phosphogluconolactonase | 6-phospho-D-glucono-1,5-lactone + H2O → 6-Phospho-D-gluconate + H+ | cytosol | 3.1.1.31 | WP_065013758.1 | -
Phosphogluconate dehydrogenase | 6-Phospho-D-gluconate + Nicotinamide adenine dinucleotide phosphate → CO2 + Nicotinamide adenine dinucleotide phosphate - reduced + D-Ribulose 5-phosphate | cytosol | 1.1.1.44 | WP_065012881.1 or WP_065014177.1 | -
Ribulose 5-phosphate 3-epimerase | D-Ribulose 5-phosphate ⇌ D-Xylulose 5-phosphate | cytosol | 5.1.3.1 | WP_065013990.1 | -
Ribose-5-phosphate isomerase | Alpha-D-Ribose 5-phosphate ⇌ D-Ribulose 5-phosphate | cytosol | 5.3.1.6 | WP_065016453.1 | -

Subsystem: Pentose phosphate pathway